MapMan bin: DNA damage response > homologous recombination repair (HR) > BRCC DNA-damage response complex > component NBA1
Species: Davidia involucrata
Database: MapMan bin assignment (PLAZA 5.0)
Identifier: 14.3.2.5
Parent bin: DNA damage response > homologous recombination repair (HR) > BRCC DNA-damage response complex

Genes assigned to this bin (1):
- Dinv27967
